Organism: Schrenkiella parvula
Source: MapMan bin assignment (PLAZA 5.0)

Genes assigned to this bin (1):
- Sp6g16390

MapMan bin: Protein modification > methylation > type-I arginine N-methyltransferase (PRMT10)
Identifier: 18.10.2
Parent bin: Protein modification > methylation
